Organism: Schrenkiella parvula
Source: MapMan bin assignment (PLAZA 5.0)

Genes assigned to this bin (2):
- Sp3g11840
- Sp7g17930

MapMan bin: Protein biosynthesis > translation termination > ribosome recycling factor (RLI/ABCE)
Identifier: 17.6.1
Parent bin: Protein biosynthesis > translation termination
